Pentose phosphate pathway in Chelatococcus asaccharovorans

Class: Carbohydrate degradation. Proteins placed by automatic annotation (unreviewed entries).

Sub-pathway: D-ribose 5-phosphate from D-ribulose 5-phosphate (non-oxidative stage)
Step 1 of 1: ribose-5-phosphate isomerase (EC 5.3.1.6). Genes: rpiA (C7450_11763, A0A2V3U4H5)
  aldehydo-D-ribose 5-phosphate = D-ribulose 5-phosphate [RHEA:14657]

Sub-pathway: D-glyceraldehyde 3-phosphate and beta-D-fructose 6-phosphate from D-ribose 5-phosphate and D-xylulose 5-phosphate (non-oxidative stage)
Step 2 of 3: transaldolase (EC 2.2.1.2). Genes: tal (C7450_101561, A0A2V3UHG1)
  D-sedoheptulose 7-phosphate + D-glyceraldehyde 3-phosphate = D-erythrose 4-phosphate + beta-D-fructose 6-phosphate [RHEA:17053]

Sub-pathway: D-ribulose 5-phosphate from D-glucose 6-phosphate (oxidative stage)
Step 1 of 3: glucose-6-phosphate dehydrogenase (NADP(+)) (EC 1.1.1.49); glucose-6-phosphate dehydrogenase [NAD(P)(+)] (EC 1.1.1.363). Genes: zwf (C7450_107285, A0A2V3U3C8)
  D-glucose 6-phosphate + NADP(+) = 6-phospho-D-glucono-1,5-lactone + NADPH + H(+) [RHEA:15841]
Step 3 of 3: phosphogluconate dehydrogenase (NADP(+)-dependent, decarboxylating) (EC 1.1.1.44). Genes: C7450_10254 (A0A2V3UQZ9)
  6-phospho-D-gluconate + NADP(+) = D-ribulose 5-phosphate + CO2 + NADPH [RHEA:10116]
